Organism: Adlercreutzia caecimuris B7. Proteins placed by automatic annotation (unreviewed entries).

Sub-pathway: ppGpp from GTP
Step 1 of 2: GTP diphosphokinase (EC 2.7.6.5). Genes: C811_01050 (R9KWN5)
  GTP + ATP = guanosine 3'-diphosphate 5'-triphosphate + AMP [RHEA:22088]

Pathway: ppGpp biosynthesis (purine metabolism) in Adlercreutzia caecimuris B7.
